Isopentenyl diphosphate biosynthesis via mevalonate pathway in Neptunomonas marina

Class: Isoprenoid biosynthesis. Proteins placed by automatic annotation (unreviewed entries).

Other members. Genes: EOE65_00645 (A0A437QCM7), mvk (EOE65_00650, A0A437QEM1)
